L-aspartate degradation I in Minicystis rosea
Subsystem of Minicystis-rosea (paromita98/RECONSTRUCTION-OF-GENOME-SCALE-METABOLIC-MODEL), a genome-scale metabolic model of Minicystis rosea. It holds 7 reactions and 1 gene.

1. L-Aspartate:2-oxoglutarate aminotransferase (rxn00260_c0), EC 2.6.1.1
   2-Oxoglutarate + L-Aspartate ⇌ L-Glutamate + Oxaloacetate  (cytosol)
   Genes: NZ_CP016211_1_1309306_1310451

2. L-Phenylalanine:2-oxoglutarate aminotransferase (rxn00493_c0), EC 2.6.1.1, 2.6.1.57, 2.6.1.27
   2-Oxoglutarate + L-Phenylalanine ⇌ L-Glutamate + Phenylpyruvate  (cytosol)
   Genes: NZ_CP016211_1_1309306_1310451

3. L-Tyrosine:2-oxoglutarate aminotransferase (rxn00527_c0), EC 2.6.1.1
   2-Oxoglutarate + L-Tyrosine ⇌ L-Glutamate + p-hydroxyphenylpyruvate  (cytosol)
   Genes: NZ_CP016211_1_1309306_1310451

4. L-Cysteine:2-oxoglutarate aminotransferase (rxn00647_c0), EC 2.6.1.1
   2-Oxoglutarate + L-Cysteine ⇌ L-Glutamate + Mercaptopyruvate  (cytosol)
   Genes: NZ_CP016211_1_1309306_1310451

5. L-Cysteate:2-oxoglutarate aminotransferase (rxn01757_c0), EC 2.6.1.1
   2-Oxoglutarate + L-Cysteate ⇌ L-Glutamate + 3-Sulfopyruvate  (cytosol)
   Genes: NZ_CP016211_1_1309306_1310451

6. 3-Sulfino-L-alanine:2-oxoglutarate aminotransferase (rxn01906_c0), EC 2.6.1.1
   2-Oxoglutarate + 3-Sulfinoalanine ⇌ L-Glutamate + 3-Sulfinopyruvate  (cytosol)
   Genes: NZ_CP016211_1_1309306_1310451

7. L-erythro-4-Hydroxyglutamate:2-oxoglutarate aminotransferase (rxn15507_c0), EC 2.6.1.1
   2-Oxoglutarate + (2S,4R)-2-amino-4-hydroxypentanedioate ⇌ L-Glutamate + (2R)-2-hydroxy-4-oxopentanedioate  (cytosol)
   Genes: NZ_CP016211_1_1309306_1310451